Gemmobacter-aquarius (paromita98/RECONSTRUCTION-OF-GENOME-SCALE-METABOLIC-MODEL): stearate biosynthesis IV
Organism: Paragemmobacter aquarius
82 reactions and 10 genes.

reaction | equation | compartment | EC | gene rule | PMID
Butanoate:CoA ligase (AMP-forming) | ATP + CoA + Butyrate => PPi + H+ + AMP + Butyryl-CoA | cytosol | 6.2.1.3 | - | -
Palmitate:CoA ligase (AMP-forming) | ATP + CoA + Palmitate => PPi + H+ + AMP + Palmitoyl-CoA | cytosol | 6.2.1.3 | - | -
FACOAL140(ISO) | ATP + CoA + fa1 => PPi + AMP + fa1coa | cytosol | 6.2.1.3 | - | -
FACOAL150(anteiso) | ATP + CoA + fa4 => PPi + AMP + fa4coa | cytosol | 6.2.1.3 | - | -
FACOAL150(ISO) | ATP + CoA + fa3 => PPi + AMP + fa3coa | cytosol | 6.2.1.3 | - | -
FACOAL160(ISO) | ATP + CoA + fa6 => PPi + AMP + fa6coa | cytosol | 6.2.1.3 | - | -
FACOAL170(anteiso) | ATP + CoA + fa12 => PPi + AMP + fa12coa | cytosol | 6.2.1.3 | - | -
FACOAL170(ISO) | ATP + CoA + fa11 => PPi + AMP + fa11coa | cytosol | 6.2.1.3 | - | -
(3R)-3-Hydroxybutanoyl-[acyl-carrier-protein] hydro-lyase | (R)-3-Hydroxybutanoyl-[acyl-carrier protein] => H2O + But-2-enoyl-[acyl-carrier protein] | cytosol | 4.2.1.59, 4.2.1.58, 4.2.1.60, 4.2.1.61 | NZ_CP028918_1_2645518_2646021 | -
3-hydroxyacyl-[acyl-carrier-protein] dehydratase (n-C4:0) | (R)-3-Hydroxyacyl-[acyl-carrier protein] <=> H2O + But-2-enoyl-[acyl-carrier protein] | cytosol | 4.2.1.59, 4.2.1.58, 4.2.1.60, 4.2.1.61 | NZ_CP028918_1_2645518_2646021 | -
(3R)-3-Hydroxybutanoyl-[acyl-carrier-protein] hydro-lyase | D-3-Hydroxyhexanoyl-[acp] <=> H2O + (2E)-Hexenoyl-[acp] | cytosol | 4.2.1.59, 4.2.1.58, 4.2.1.60, 4.2.1.61 | NZ_CP028918_1_2645518_2646021 or NZ_CP028918_1_2679812_2681389 or NZ_CP028918_1_485631_487130 | -
(3R)-3-Hydroxypalmitoyl-[acyl-carrier-protein] hydro-lyase | R-3-hydroxypalmitoyl-acyl-carrierprotein- <=> H2O + (2E)-Hexadecenoyl-[acp] | cytosol | 4.2.1.59, 4.2.1.58, 4.2.1.60, 4.2.1.61 | NZ_CP028918_1_2645518_2646021 or NZ_CP028918_1_2679812_2681389 or NZ_CP028918_1_485631_487130 | -
(3R)-3-Hydroxybutanoyl-[acyl-carrier-protein] hydro-lyase | (R)-3-Hydroxyoctanoyl-[acyl-carrier protein] => H2O + (2E)-Octenoyl-[acp] | cytosol | 4.2.1.59, 4.2.1.58, 4.2.1.60, 4.2.1.61 | NZ_CP028918_1_2645518_2646021 or NZ_CP028918_1_2679812_2681389 or NZ_CP028918_1_485631_487130 | -
(3R)-3-Hydroxypalmitoyl-[acyl-carrier-protein] hydro-lyase | HMA <=> H2O + (2E)-Tetradecenoyl-[acp] | cytosol | 4.2.1.59, 4.2.1.58, 4.2.1.60, 4.2.1.61 | NZ_CP028918_1_2645518_2646021 or NZ_CP028918_1_2679812_2681389 or NZ_CP028918_1_485631_487130 | -
(3R)-3-Hydroxypalmitoyl-[acyl-carrier-protein]:NADP+ oxidoreductase | NADP + R-3-hydroxypalmitoyl-acyl-carrierprotein- <=> H+ + NADPH + 3-oxohexadecanoyl-acp | cytosol | 1.1.1.100 | NZ_CP028918_1_2271131_2270397 or NZ_CP028918_1_2679812_2681389 or NZ_CP028918_1_485631_487130 | -
(3R)-3-Hydroxyhexanoyl-[acyl-carrier-protein]:NADP+ oxidoreductase | NADP + D-3-Hydroxyhexanoyl-[acp] <=> H+ + NADPH + 3-Oxohexanoyl-[acp] | cytosol | 1.1.1.100 | NZ_CP028918_1_2271131_2270397 or NZ_CP028918_1_2679812_2681389 or NZ_CP028918_1_485631_487130 | -
(3R)-3-Hydroxybutanoyl-[acyl-carrier protein]:NADP+ oxidoreductase | NADP + (R)-3-Hydroxybutanoyl-[acyl-carrier protein] <=> H+ + NADPH + Acetoacetyl-ACP | cytosol | 1.1.1.100 | NZ_CP028918_1_2271131_2270397 or NZ_CP028918_1_2679812_2681389 or NZ_CP028918_1_485631_487130 | -
(3R)-3-Hydroxydodecanoyl-[acyl-carrier-protein]:NADP+ oxidoreductase | NADP + D-3-Hydroxydodecanoyl-[acp] <=> H+ + NADPH + 3-oxododecanoyl-acp | cytosol | 1.1.1.100 | NZ_CP028918_1_2271131_2270397 or NZ_CP028918_1_2679812_2681389 or NZ_CP028918_1_485631_487130 | -
(3R)-3-Hydroxyoctanoyl-[acyl-carrier-protein]:NADP+ oxidoreductase | NADP + (R)-3-Hydroxyoctanoyl-[acyl-carrier protein] <=> H+ + NADPH + 3-oxooctanoyl-acp | cytosol | 1.1.1.100 | NZ_CP028918_1_2271131_2270397 or NZ_CP028918_1_2679812_2681389 or NZ_CP028918_1_485631_487130 | -
(3R)-3-Hydroxytetradecanoyl-[acyl-carrier-protein]:NADP+ oxidoreductase | NADP + HMA <=> H+ + NADPH + 3-oxotetradecanoyl-acp | cytosol | 1.1.1.100 | NZ_CP028918_1_2271131_2270397 or NZ_CP028918_1_2679812_2681389 or NZ_CP028918_1_485631_487130 | -
Octanoyl-[acyl-carrier protein]:malonyl-[acyl-carrier-protein] C-acyltransferase (decarboxylating) | H+ + Octanoyl-ACP + Malonyl-acyl-carrierprotein- => CO2 + 3-oxodecanoyl-acp + ACP | cytosol | 2.3.1.179, 2.3.1.41 | NZ_CP028918_1_1658668_1657700 or NZ_CP028918_1_1807571_1806372 or NZ_CP028918_1_2268821_2267562 or NZ_CP028918_1_2647274_2648494 or NZ_CP028918_1_2679812_2681389 or NZ_CP028918_1_485631_487130 | -
(3R)-3-Hydroxydecanoyl-[acyl-carrier-protein]:NADP+ oxidoreductase | H+ + NADPH + 3-oxodecanoyl-acp => NADP + (R)-3-Hydroxydecanoyl-[acyl-carrier protein] | cytosol | 1.1.1.100 | NZ_CP028918_1_2271131_2270397 or NZ_CP028918_1_2679812_2681389 or NZ_CP028918_1_485631_487130 | -
(3R)-3-Hydroxybutanoyl-[acyl-carrier-protein] hydro-lyase | (R)-3-Hydroxydecanoyl-[acyl-carrier protein] <=> H2O + (2E)-Decenoyl-[acp] | cytosol | 4.2.1.59, 4.2.1.58, 4.2.1.60, 4.2.1.61 | NZ_CP028918_1_2645518_2646021 or NZ_CP028918_1_2679812_2681389 or NZ_CP028918_1_485631_487130 | -
Tetradecanoyl-[acyl-carrier protein]:malonyl-[acyl-carrier-protein] C-acyltransferase (decarboxylating) | H+ + Myristoyl-ACP + Malonyl-acyl-carrierprotein- => CO2 + 3-oxohexadecanoyl-acp + ACP | cytosol | 2.3.1.179, 2.3.1.41 | NZ_CP028918_1_1658668_1657700 or NZ_CP028918_1_1807571_1806372 or NZ_CP028918_1_2268821_2267562 or NZ_CP028918_1_2647274_2648494 or NZ_CP028918_1_2679812_2681389 or NZ_CP028918_1_485631_487130 | -
dodecanoyl-[acyl-carrier-protein]:malonyl-[acyl-carrier-protein] C-acyltransferase (decarboxylating) | H+ + Dodecanoyl-ACP + Malonyl-acyl-carrierprotein- => CO2 + 3-oxotetradecanoyl-acp + ACP | cytosol | 2.3.1.179, 2.3.1.41 | NZ_CP028918_1_1658668_1657700 or NZ_CP028918_1_1807571_1806372 or NZ_CP028918_1_2268821_2267562 or NZ_CP028918_1_2647274_2648494 or NZ_CP028918_1_2679812_2681389 or NZ_CP028918_1_485631_487130 | -
butyryl-[acyl-carrier protein]:malonyl-[acyl-carrier-protein] C-acyltransferase (decarboxylating) | H+ + Butyryl-ACP + Malonyl-acyl-carrierprotein- => CO2 + 3-Oxohexanoyl-[acp] + ACP | cytosol | 2.3.1.179, 2.3.1.41 | NZ_CP028918_1_1658668_1657700 or NZ_CP028918_1_1807571_1806372 or NZ_CP028918_1_2268821_2267562 or NZ_CP028918_1_2647274_2648494 or NZ_CP028918_1_2679812_2681389 or NZ_CP028918_1_485631_487130 | -
Decanoyl-[acyl-carrier protein]:malonyl-[acyl-carrier-protein] C-acyltransferase (decarboxylating) | H+ + Decanoyl-ACP + Malonyl-acyl-carrierprotein- => CO2 + 3-oxododecanoyl-acp + ACP | cytosol | 2.3.1.179, 2.3.1.41 | NZ_CP028918_1_1658668_1657700 or NZ_CP028918_1_1807571_1806372 or NZ_CP028918_1_2268821_2267562 or NZ_CP028918_1_2647274_2648494 or NZ_CP028918_1_2679812_2681389 or NZ_CP028918_1_485631_487130 | -
hexanoyl-[acyl-carrier protein]:malonyl-[acyl-carrier-protein] C-acyltransferase (decarboxylating) | H+ + Hexanoyl-ACP + Malonyl-acyl-carrierprotein- => CO2 + 3-oxooctanoyl-acp + ACP | cytosol | 2.3.1.179, 2.3.1.41 | NZ_CP028918_1_1658668_1657700 or NZ_CP028918_1_1807571_1806372 or NZ_CP028918_1_2268821_2267562 or NZ_CP028918_1_2647274_2648494 or NZ_CP028918_1_2679812_2681389 or NZ_CP028918_1_485631_487130 | -
Dodecanoyl-[acyl-carrier-protein] hydrolase | H2O + Dodecanoyl-ACP => H+ + ACP + ddca | cytosol | 3.1.2.21 | NZ_CP028918_1_1860083_1857885 or NZ_CP028918_1_3041601_3039541 | -
acyl-coenzyme A ligase | ATP + CoA + ddca => PPi + H+ + AMP + Lauroyl-CoA | cytosol | 6.2.1.3 | - | -
(3R)-3-Hydroxypalmitoyl-[acyl-carrier protein] hydro-lyase | R-3-hydroxypalmitoyl-acyl-carrierprotein- <=> H2O + 2-Hexadecenoyl-[acyl-carrier protein] | cytosol | 4.2.1.59, 4.2.1.58, 4.2.1.60, 4.2.1.61 | NZ_CP028918_1_2645518_2646021 | -
3-oxoacyl-[acyl-carrier-protein] synthase (n-C12:1) | H+ + Malonyl-acyl-carrierprotein- + cis-dec-3-enoyl-[acyl-carrier protein] => CO2 + ACP + 3-oxo-cis-dodec-5-enoyl-[acyl-carrier protein] | cytosol | 2.3.1.179, 2.3.1.41 | NZ_CP028918_1_1807571_1806372 or NZ_CP028918_1_2268821_2267562 or NZ_CP028918_1_2647274_2648494 | -
3-oxoacyl-[acyl-carrier-protein] reductase (n-C12:1) | H+ + NADPH + 3-oxo-cis-dodec-5-enoyl-[acyl-carrier protein] <=> NADP + (R)-3-hydroxy-cis-dodec-5-enoyl-[acyl-carrier protein] | cytosol | 1.1.1.100 | NZ_CP028918_1_2271131_2270397 | -
3-hydroxyacyl-[acyl-carrier-protein] dehydratase (n-C12:1) | (R)-3-hydroxy-cis-dodec-5-enoyl-[acyl-carrier protein] => H2O + trans-3-cis-5-dodecenoyl-[acyl-carrier protein] | cytosol | 4.2.1.59, 4.2.1.58, 4.2.1.60, 4.2.1.61 | NZ_CP028918_1_2645518_2646021 | -
3-oxoacyl-[acyl-carrier-protein] synthase (n-C14:1) | H+ + Malonyl-acyl-carrierprotein- + cis-dodec-5-enoyl-[acyl-carrier protein] => CO2 + ACP + 3-oxo-cis-myristol-7-eoyl-[acyl-carrier protein] | cytosol | 2.3.1.179, 2.3.1.41 | NZ_CP028918_1_1807571_1806372 or NZ_CP028918_1_2268821_2267562 or NZ_CP028918_1_2647274_2648494 | -
3-oxoacyl-[acyl-carrier-protein] reductase (n-C14:1) | H+ + NADPH + 3-oxo-cis-myristol-7-eoyl-[acyl-carrier protein] <=> NADP + (R)-3-hydroxy-cis-myristol-7-eoyl-[acyl-carrier protein] | cytosol | 1.1.1.100 | NZ_CP028918_1_2271131_2270397 | -
3-hydroxyacyl-[acyl-carrier-protein] dehydratase (n-C14:1) | (R)-3-hydroxy-cis-myristol-7-eoyl-[acyl-carrier protein] => H2O + trans-3-cis-7-myristoleoyl-[acyl-carrier protein] | cytosol | 4.2.1.59, 4.2.1.58, 4.2.1.60, 4.2.1.61 | NZ_CP028918_1_2645518_2646021 | -
3-oxoacyl-[acyl-carrier-protein] synthase (n-C16:1) | H+ + Malonyl-acyl-carrierprotein- + Tetradecenoyl-ACP => CO2 + ACP + 3-oxo-cis-palm-9-eoyl-[acyl-carrier protein] | cytosol | 2.3.1.179, 2.3.1.41 | NZ_CP028918_1_1807571_1806372 or NZ_CP028918_1_2268821_2267562 or NZ_CP028918_1_2647274_2648494 | -
3-oxoacyl-[acyl-carrier-protein] reductase (n-C16:1) | H+ + NADPH + 3-oxo-cis-palm-9-eoyl-[acyl-carrier protein] <=> NADP + (R)-3-hydroxy-cis-palm-9-eoyl-[acyl-carrier protein] | cytosol | 1.1.1.100 | NZ_CP028918_1_2271131_2270397 | -
3-hydroxyacyl-[acyl-carrier-protein] dehydratase (n-C16:1) | (R)-3-hydroxy-cis-palm-9-eoyl-[acyl-carrier protein] => H2O + trans-3-cis-9-palmitoleoyl-[acyl-carrier protein] | cytosol | 4.2.1.59, 4.2.1.58, 4.2.1.60, 4.2.1.61 | NZ_CP028918_1_2645518_2646021 | -
3-oxoacyl-[acyl-carrier-protein] synthase (n-C18:0) | H+ + Malonyl-acyl-carrierprotein- + Palmitoyl-ACP => CO2 + ACP + 3-Oxooctadecanoyl-[acyl-carrier protein] | cytosol | 2.3.1.179, 2.3.1.41 | NZ_CP028918_1_1807571_1806372 or NZ_CP028918_1_2268821_2267562 or NZ_CP028918_1_2647274_2648494 | -
3-oxoacyl-[acyl-carrier-protein] reductase (n-C18:0) | H+ + NADPH + 3-Oxooctadecanoyl-[acyl-carrier protein] <=> NADP + R-3-Hydroxyoctadecanoyl-acyl-carrierprotein- | cytosol | 1.1.1.100 | NZ_CP028918_1_2271131_2270397 | -
3-hydroxyacyl-[acyl-carrier-protein] dehydratase (n-C18:0) | R-3-Hydroxyoctadecanoyl-acyl-carrierprotein- => H2O + trans-octadec-2-enoyl-[acyl-carrier protein] | cytosol | 4.2.1.59, 4.2.1.58, 4.2.1.60, 4.2.1.61 | NZ_CP028918_1_2645518_2646021 | -
3-oxoacyl-[acyl-carrier-protein] synthase (n-C18:1) | H+ + Malonyl-acyl-carrierprotein- + Hexadecenoyl-ACP => CO2 + ACP + 3-oxo-cis-vacc-11-enoyl-[acyl-carrier protein] | cytosol | 2.3.1.179, 2.3.1.41 | NZ_CP028918_1_1807571_1806372 or NZ_CP028918_1_2268821_2267562 or NZ_CP028918_1_2647274_2648494 | -
3-oxoacyl-[acyl-carrier-protein] reductase (n-C18:1) | H+ + NADPH + 3-oxo-cis-vacc-11-enoyl-[acyl-carrier protein] <=> NADP + (R)-3-hydroxy-cis-vacc-11-enoyl-[acyl-carrier protein] | cytosol | 1.1.1.100 | NZ_CP028918_1_2271131_2270397 | -
3-hydroxyacyl-[acyl-carrier-protein] dehydratase (n-C18:1) | (R)-3-hydroxy-cis-vacc-11-enoyl-[acyl-carrier protein] => H2O + trans-3-cis-11-vacceoyl-[acyl-carrier protein] | cytosol | 4.2.1.59, 4.2.1.58, 4.2.1.60, 4.2.1.61 | NZ_CP028918_1_2645518_2646021 | -
fatty-acyl-ACP hydrolase | H2O + Decanoyl-ACP => H+ + ACP + Decanoate | cytosol | 3.1.2.14 | - | -
fatty-acid--CoA ligase (decanoate), peroxisomal | ATP + CoA + Decanoate => PPi + H+ + AMP + Decanoyl-CoA | cytosol | 6.2.1.3 | - | -
fatty-acyl-ACP hydrolase | H2O + Myristoyl-ACP => H+ + ACP + Myristic acid | cytosol | 3.1.2.14 | - | -
acyl-coenzyme A ligase | ATP + CoA + Myristic acid => PPi + H+ + AMP + Myristoyl-CoA | cytosol | 6.2.1.3 | - | -
fatty-acyl-ACP hydrolase | H2O + Octanoyl-ACP => H+ + ACP + octanoate | cytosol | 3.1.2.14 | - | -
octanoyl-CoA ligase | ATP + CoA + octanoate => PPi + H+ + AMP + Octanoyl-CoA | cytosol | 6.2.1.3 | - | -
fatty-acid-CoA ligase (decanoate transport via vectoral Co-A coupling) | ATP [cytosol] + CoA [cytosol] + H+ [extracellular space] + Decanoate [extracellular space] => PPi [cytosol] + 2 H+ [cytosol] + AMP [cytosol] + Decanoyl-CoA [cytosol] | several | 6.2.1.3 | - | -
fatty-acid-CoA ligase (dodecanoate transport via vectoral Co-A coupling) | ATP [cytosol] + CoA [cytosol] + H+ [extracellular space] + ddca [extracellular space] => PPi [cytosol] + 2 H+ [cytosol] + AMP [cytosol] + Lauroyl-CoA [cytosol] | several | 6.2.1.3 | - | -
fatty-acid-CoA ligase (tetradecanoate transport via vectoral Co-A coupling) | ATP [cytosol] + CoA [cytosol] + H+ [extracellular space] + Myristic acid [extracellular space] => PPi [cytosol] + 2 H+ [cytosol] + AMP [cytosol] + Myristoyl-CoA [cytosol] | several | 6.2.1.3 | - | -
fatty-acid-CoA ligase (tetradecenoate transport via vectoral Co-A coupling) | ATP [cytosol] + CoA [cytosol] + H+ [extracellular space] + tetradecenoate [extracellular space] => PPi [cytosol] + H+ [cytosol] + AMP [cytosol] + Tetradecenoyl-CoA [cytosol] | several | 6.2.1.3 | - | -
fatty-acid-CoA ligase (hexadecanoate transport via vectoral Co-A coupling) | ATP [cytosol] + CoA [cytosol] + H+ [extracellular space] + Palmitate [extracellular space] => PPi [cytosol] + 2 H+ [cytosol] + AMP [cytosol] + Palmitoyl-CoA [cytosol] | several | 6.2.1.3 | - | -
fatty-acid-CoA ligase (hexadecenoate transport via vectoral Co-A coupling) | ATP [cytosol] + CoA [cytosol] + H+ [extracellular space] + hexadecenoate [extracellular space] => PPi [cytosol] + H+ [cytosol] + AMP [cytosol] + Hexadecenoyl-CoA [cytosol] | several | 6.2.1.3 | - | -
fatty-acid-CoA ligase (octadecanoate transport via vectoral Co-A coupling) | ATP [cytosol] + CoA [cytosol] + H+ [extracellular space] + ocdca [extracellular space] => PPi [cytosol] + 2 H+ [cytosol] + AMP [cytosol] + strcoa [cytosol] | several | 6.2.1.3 | - | -
fatty-acid-CoA ligase (octadecenoate transport via vectoral Co-A coupling) | ATP [cytosol] + CoA [cytosol] + H+ [extracellular space] + octadecenoate [extracellular space] => PPi [cytosol] + H+ [cytosol] + AMP [cytosol] + Octadecenoyl-CoA [cytosol] | several | 6.2.1.3 | - | -
fatty-acid-CoA ligase (hexanoate transport via vectoral Co-A coupling) | ATP [cytosol] + CoA [cytosol] + H+ [extracellular space] + Hexanoate [extracellular space] => PPi [cytosol] + 2 H+ [cytosol] + AMP [cytosol] + Hexanoyl-CoA [cytosol] | several | 6.2.1.3 | - | -
fatty-acid-CoA ligase (octanoate transport via vectoral Co-A coupling) | ATP [cytosol] + CoA [cytosol] + H+ [extracellular space] + octanoate [extracellular space] => PPi [cytosol] + 2 H+ [cytosol] + AMP [cytosol] + Octanoyl-CoA [cytosol] | several | 6.2.1.3 | - | -
fatty-acid--CoA ligase (octadecynoate) | ATP + CoA + octadecynoate => PPi + AMP + Octadecynoyl-CoA | cytosol | 6.2.1.3 | - | -
fatty-acyl-ACP hydrolase | H2O + Octadecanoyl-ACP => H+ + ACP + ocdca | cytosol | 3.1.2.14 | - | -
acyl-coenzyme A ligase | ATP + CoA + ocdca => PPi + H+ + AMP + strcoa | cytosol | 6.2.1.3 | - | -
fatty-acid--CoA ligase (Iso-C16:1) | ATP + CoA + Fatty acid (Iso-C16:1) <=> PPi + H+ + AMP + Iso-C16:1 CoA | cytosol | 6.2.1.3 | - | -
fatty-acid--CoA ligase (anteiso-C17:1) | ATP + CoA + Fatty acid (Anteiso-C17:1) <=> PPi + H+ + AMP + Anteiso-C17:1 CoA | cytosol | 6.2.1.3 | - | -
fatty-acid--CoA ligase (Iso-C17:1) | ATP + CoA + Fatty acid (Iso-C17:1) <=> PPi + H+ + AMP + Iso-C17:1 CoA | cytosol | 6.2.1.3 | - | -
fatty-acid--CoA ligase (Iso-C14:0) | ATP + CoA + fa1 => PPi + AMP + Iso-C14:0 CoA | cytosol | 6.2.1.3 | - | -
fatty-acid--CoA ligase (anteiso-C15:0) | ATP + CoA + fa4 => PPi + AMP + Anteiso-C15:0 CoA | cytosol | 6.2.1.3 | - | -
fatty-acid--CoA ligase (Iso-C15:0) | ATP + CoA + fa3 => PPi + AMP + Iso-C15:0 CoA | cytosol | 6.2.1.3 | - | -
fatty-acid--CoA ligase (Iso-C16:0) | ATP + CoA + fa6 => PPi + AMP + Iso-C16:0 CoA | cytosol | 6.2.1.3 | - | -
fatty-acid--CoA ligase (Iso-C17:0) | ATP + CoA + fa11 => PPi + AMP + Iso-C17:0 CoA | cytosol | 6.2.1.3 | - | -
acyl coa transferase (c18:1(c9)) | ATP + CoA + Oleate => PPi + H+ + AMP + cis-octadec-9-enoyl-coa | cytosol | 6.2.1.3 | - | -
b-ketoacyl synthetase (Iso-C14:0) | 12 H+ + 8 NADPH + 4 Malonyl-acyl-carrierprotein- + Iso-C6:0 ACP => 4 H2O + 4 CO2 + 8 NADP + 4 ACP + Iso-C14:0 ACP | cytosol | 2.3.1.179, 2.3.1.41 | NZ_CP028918_1_1807571_1806372 or NZ_CP028918_1_2268821_2267562 or NZ_CP028918_1_2647274_2648494 | -
b-ketoacyl synthetase (Iso-C15:0) | 12 H+ + 8 NADPH + 4 Malonyl-acyl-carrierprotein- + Iso-C7:0 ACP => 4 H2O + 4 CO2 + 8 NADP + 4 ACP + iso-C15:0 ACP | cytosol | 2.3.1.179, 2.3.1.41 | NZ_CP028918_1_1807571_1806372 or NZ_CP028918_1_2268821_2267562 or NZ_CP028918_1_2647274_2648494 | -
b-ketoacyl synthetase (C15:0) | 15 H+ + 10 NADPH + 5 Malonyl-acyl-carrierprotein- + Fatty Acid (n-C5:0 ACP) => 5 H2O + 5 CO2 + 10 NADP + 5 ACP + pentadecanoyl-ACP (n-C15:0ACP) | cytosol | 2.3.1.179, 2.3.1.41 | NZ_CP028918_1_1807571_1806372 or NZ_CP028918_1_2268821_2267562 or NZ_CP028918_1_2647274_2648494 | -
b-ketoacyl synthetase (Iso-C16:0) | 15 H+ + 10 NADPH + 5 Malonyl-acyl-carrierprotein- + Iso-C6:0 ACP => 5 H2O + 5 CO2 + 10 NADP + 5 ACP + Iso-C16:0 ACP | cytosol | 2.3.1.179, 2.3.1.41 | NZ_CP028918_1_1807571_1806372 or NZ_CP028918_1_2268821_2267562 or NZ_CP028918_1_2647274_2648494 | -
b-ketoacyl synthetase (C17:0) | 18 H+ + 12 NADPH + 6 Malonyl-acyl-carrierprotein- + Fatty Acid (n-C5:0 ACP) => 6 H2O + 6 CO2 + 12 NADP + 6 ACP + heptadecanoyl-ACP (n-C17:0ACP) | cytosol | 2.3.1.179, 2.3.1.41 | NZ_CP028918_1_1807571_1806372 or NZ_CP028918_1_2268821_2267562 or NZ_CP028918_1_2647274_2648494 | -
MALONYL-ACPDECARBOX-RXN | H+ + Malonyl-acyl-carrierprotein- => CO2 + Acetyl-ACP | cytosol | 2.3.1.179, 2.3.1.41 | NZ_CP028918_1_1807571_1806372 or NZ_CP028918_1_2268821_2267562 or NZ_CP028918_1_2647274_2648494 | -
Acyl-[acyl-carrier-protein]:malonyl-[acyl-carrier-protein] C-acyltransferase (decarboxylating) | H+ + Malonyl-acyl-carrierprotein- + Acetyl-ACP => CO2 + Acetoacetyl-ACP + ACP | cytosol | 2.3.1.179, 2.3.1.41 | NZ_CP028918_1_1658668_1657700 or NZ_CP028918_1_1807571_1806372 or NZ_CP028918_1_2268821_2267562 or NZ_CP028918_1_2647274_2648494 or NZ_CP028918_1_2679812_2681389 or NZ_CP028918_1_485631_487130 | -
RXN-9548 | H2O + Stearoyl-[acyl-carrier protein] => H+ + ACP + ocdca | cytosol | 3.1.2.14 | - | -